Glycerol degradation via glycerol kinase pathway in Natrinema limicola JCM 13563

Class: Polyol metabolism. Proteins placed by automatic annotation (unreviewed entries).

Sub-pathway: sn-glycerol 3-phosphate from glycerol
Step 1 of 1: glycerol kinase (EC 2.7.1.30). Genes: glpK (C476_14678, M0C321)
  glycerol + ATP = sn-glycerol 3-phosphate + ADP + H(+) [RHEA:21644]

Sub-pathway: glycerone phosphate from sn-glycerol 3-phosphate (anaerobic route)
Step 1 of 1: glycerol-3-phosphate dehydrogenase (EC 1.1.5.3). Genes: C476_14683 (M0C5S1)
  a quinone + sn-glycerol 3-phosphate = dihydroxyacetone phosphate + a quinol [RHEA:18977]
